phytochromobilin biosynthesis

Organism: Oryza punctata
Source: OpunctataCyc enzyme list, placed on PMN pathways by enzyme name (computationally predicted pathway/genome database)

Identifier: PWY-7170
Pathway class: Cofactor, Carrier, and Vitamin Biosynthesis
Linked pathways: protoheme -> heme b biosynthesis I (aerobic)
Evidence in the reference record: experimental
References: PMID 16428602

Summary (from the reference record of this pathway):
Phytochromes are photoreceptors that respond to red and far-red light in photosynthetic organisms. Phytochromes are dimeric proteins with each monomer covalently attached with a bilin chromophore [PMID 16387836, 20534495]. The plant bilin chromophore (3E)-phytochromobilin is synthesized from heme in the chloroplast. The assembly of phytochrome occurs in the cytoplasm. The committed step in phytochromobilin biosynthesis is catalyzed by heme oxygenase (HO). Although HOs with other regiospecificities were known from bacteria and insects, the Arabidopsis HOs were shown to only produce biliverdin (BV) IXalpha isomer from heme [PMID 19860740]. BV is subsequently reduced in plants to (3Z)- and (3E)-phytochromobilin [PMID 7744741]. It's not clear whether the isomerization of (3Z) to (3E)-phytochromobilin is enzyme catalyzed or spontaneous. Different BV reductases with unique double bond specificities found in different organisms divert BV to distinct end products, such as bilirubin in mammals, phycocyanobilin and phycoerythrobilin in cyanobacteria and red algae, and phytochromobilin in plants and green algae [PMID 11283349].

Reaction steps:
1. protoheme + 3 dioxygen + 6 reduced ferredoxin [iron-sulfur] cluster + 8 H+ => biliverdin-IX-α + Fe2+ + carbon monoxide + 6 oxidized ferredoxin [iron-sulfur] cluster + 3 H2O (EC 1.14.15.20; RXN-17523)
   enzyme: heme oxygenase, encoded by OPUNC03G19090, OPUNC06G18520
2. biliverdin-IX-α + 2 reduced ferredoxin [iron-sulfur] cluster + 2 H+ => (3Z)-phytochromobilin + 2 oxidized ferredoxin [iron-sulfur] cluster (EC 1.3.7.4; 1.3.7.4-RXN)
   no enzyme is linked to this step in the database
3. (3Z)-phytochromobilin => (3E)-phytochromobilin (EC 5.2.1; RXN-13968)
   no enzyme is linked to this step in the database

Genes (2): OPUNC03G19090, OPUNC06G18520
